Sulfur metabolism in unclassified Parabacteroides (metagenomic species pangenome msp_0694)
Subsystem of Gut microbiome atlas model msp_0694, a genome-scale metabolic model of unclassified Parabacteroides (metagenomic species pangenome msp_0694). It holds 4 reactions.
The model file names no subsystems; reactions are grouped by the subsystem or pathway that their identifiers have in BiGG, VMH, KEGG or MetaCyc, so a group may be only a fragment of its pathway.

1. 3'-Phospho-5'-adenylyl sulfate 3'(2')-phosphohydrolase (rxn00360), EC 3.1.3.7
   H2O + 3-phosphoadenylylsulfate → Phosphate + H+ + APS  (cytosol)

2. AMP,sulfite:(FAD) oxidoreductase (rxn11934), EC 1.8.99.2
   APS + FADH2 → FAD + AMP + Sulfite  (cytosol)

3. hydrogen-sulfide:NADP+ oxidoreductase (rxn00623), EC 1.8.1.2, 1.8.2.2
   3 NADPH + 4 H+ + Sulfite → 3 H2O + 3 NADP + H2S  (cytosol)

4. Sulfur:oxygen oxidoreductase (rxn00565), EC 1.13.11.18
   H2O + O2 + S → H+ + Sulfite  (cytosol)